Phenylalanine metabolism - Algoriphagus halophilus
KEGG pathway ahap00360
Organism: Algoriphagus halophilus (Prokaryotes > Bacteria > Bacteroidota > Algoriphagus)
Projected from a reference pathway through KEGG orthologs, so not all of it need apply to this organism.
Only part of this genome's gene assignments is listed here.
Class: Metabolism > Amino acid metabolism

Reactions
trans-Cinnamate => cis-3-(3-Carboxyethenyl)-3,5-cyclohexadiene-1,2-diol. trans-Cinnamate + Oxygen + NADH + H+ <=> cis-3-(3-Carboxyethenyl)-3,5-cyclohexadiene-1,2-diol + NAD+ (R06783, EC 1.14.12.19). Catalysed by 3-phenylpropionate/trans-cinnamate dioxygenase ferredoxin reductase component: V8V91_10525.
Phenylacetyl-CoA => 2-(1,2-Epoxy-1,2-dihydrophenyl)acetyl-CoA. Phenylacetyl-CoA + Oxygen + NADPH + H+ <=> 2-(1,2-Epoxy-1,2-dihydrophenyl)acetyl-CoA + H2O + NADP+ (R09838, EC 1.14.13.149). Catalysed by ring-1,2-phenylacetyl-CoA epoxidase subunit PaaE: V8V91_22175.
(3S)-3-Hydroxyadipyl-CoA => 3-Oxoadipyl-CoA. (3S)-3-Hydroxyadipyl-CoA + NAD+ <=> 3-Oxoadipyl-CoA + NADH + H+ (R06941, EC 1.1.1.157). Catalysed by 3-hydroxybutyryl-CoA dehydrogenase: V8V91_02970.
Phenylpropanoate => cis-3-(Carboxy-ethyl)-3,5-cyclo-hexadiene-1,2-diol. Phenylpropanoate + Oxygen + NADH + H+ <=> cis-3-(Carboxy-ethyl)-3,5-cyclo-hexadiene-1,2-diol + NAD+ (R06782, EC 1.14.12.19). Catalysed by 3-phenylpropionate/trans-cinnamate dioxygenase ferredoxin reductase component: V8V91_10525.
Phenylpyruvate <=> L-Phenylalanine. L-Phenylalanine + 2-Oxoglutarate <=> Phenylpyruvate + L-Glutamate (R00694, EC 2.6.1.9). Catalysed by histidinol-phosphate aminotransferase: hisC (V8V91_27585).
L-Phenylalanine => 2-Phenylacetamide. L-Phenylalanine + Oxygen <=> 2-Phenylacetamide + CO2 (R00698, EC 1.11.1.21). Catalysed by catalase-peroxidase: katG (V8V91_22975).
